Quorum sensing - Mycoavidus sp. B2-EB
KEGG pathway myco02024
Organism: Mycoavidus sp. B2-EB (Prokaryotes > Bacteria > Betaproteobacteria > Mycoavidus)
Genes are placed on KEGG's reference pathway by orthology. The organism may not use every step.
Class: Cellular Processes > Cellular community - prokaryotes

Quorum sensing (QS) is a regulatory system that allows bacteria to share information about cell density and adjust gene expression accordingly. All QS bacteria produce and release chemical signal molecules called autoinducers (AIs) that increase in concentration as a function of cell density. The most commonly studied AIs belong to one of the following three categories: acylated homoserine lactones, also referred to as AI-1, used by Gram-negative bacteria; peptide signals, used by Gram-positive bacteria; and AI-2, used by both Gram-negative and Gram-positive bacteria. QS can be divided into at least 4 steps: production of AIs by the bacterial cell; release of AIs, either actively or passively, into the surrounding environment; recognition of AIs by specific receptors; and leading to changes in gene regulation once they exceed a threshold concentration. The processes controlled by QS include virulence, competence, conjugation, antibiotic production, motility, sporulation, and biofilm formation.

## Genes
* hfq (MPB2EB_0581): RNA-binding protein Hfq [K03666]
* trpE (MPB2EB_0321): anthranilate synthase component I [K01657; EC 4.1.3.27]
* trpG (MPB2EB_0320): aminodeoxychorismate/anthranilate synthase component II [K01658; EC 4.1.3.27]
* aroG (MPB2EB_0093): phospho-2-dehydro-3-deoxyheptonate aldolase [K01626; EC 2.5.1.54]
* kdpE (MPB2EB_0979): DNA-binding response regulator [K07667]
* MPB2EB_1048: conjugal transfer protein TrbE [K20530; EC 7.4.2.8]
* MPB2EB_1049: hypothetical protein [K20266]
* MPB2EB_1052: hypothetical protein [K20531]
* MPB2EB_1053: P-type conjugative transfer protein VirB9 [K20532]
* trbI (MPB2EB_1054): conjugal transfer protein TrbI [K20533]
* MPB2EB_0397: dehydrogenase [K02055]
* MPB2EB_0398: dehydrogenase [K02055]
* MPB2EB_0400: dehydrogenase [K02055]
* MPB2EB_0414: dehydrogenase [K02055]
* MPB2EB_0545: dehydrogenase [K02055]
* MPB2EB_1074: dehydrogenase [K02055]
* MPB2EB_1616: dehydrogenase [K02055]
* MPB2EB_1618: dehydrogenase [K02055]
* MPB2EB_1620: dehydrogenase [K02055]
* MPB2EB_0549: spermidine/putrescine ABC transporter ATP-binding protein [K02053]
* MPB2EB_0550: polyamine-transporting ATPase [K02052]
* MPB2EB_0029: branched chain amino acid ABC transporter substrate-binding protein [K01999]
* MPB2EB_0743: branched chain amino acid ABC transporter substrate-binding protein [K01999]
* MPB2EB_1559: branched chain amino acid ABC transporter substrate-binding protein [K01999]
* MPB2EB_1478: branched-chain amino acid ABC transporter permease [K01997]
* MPB2EB_1477: branched-chain amino acid ABC transporter permease [K01998]
* MPB2EB_1476: ABC transporter ATP-binding protein [K01995]
* MPB2EB_1475: ABC transporter ATP-binding protein [K01996]
* MPB2EB_1540: AMP-binding protein [K01897; EC 6.2.1.3]
* fadD (MPB2EB_1435): long-chain-fatty-acid--CoA ligase [K01897; EC 6.2.1.3]
* ribD (MPB2EB_0143): riboflavin biosynthesis protein RibD [K11752; EC 3.5.4.26, 1.1.1.193]
* oprB (MPB2EB_0449): outer membrane efflux protein [K18139]
* yidC (MPB2EB_1675): membrane protein insertase YidC [K03217]
* secE (MPB2EB_0216): protein translocase subunit SecE [K03073]
* secG (MPB2EB_1136): preprotein translocase subunit SecG [K03075]
* secY (MPB2EB_0251): protein translocase subunit SecY [K03076]
* yajC (MPB2EB_1400): preprotein translocase subunit YajC [K03210]
* secA (MPB2EB_0197): protein translocase subunit SecA [K03070; EC 7.4.2.8]
* ftsY (MPB2EB_1495): signal recognition particle receptor FtsY [K03110]
* secB (MPB2EB_1516): protein-export protein SecB [K03071]
* ffh (MPB2EB_1294): signal recognition particle protein [K03106; EC 3.6.5.4]
